Organism: Amborella trichopoda

Inferred computationally, by protein orthology, from the curated rice pathway; names of forms and residue numbers follow that pathway's proteins.

Steps, following the curated links (steps without a link are placed after those that make their inputs):

1. Conversion of L-Phe into phenylpyruvate utilizing 2-oxo-glutarate
Inputs: L-Phe + 2OG
Outputs: L-Glu + phenylpyruvate
Compartment: cytosol
Where:
  L-Phe = L-phenylalanine zwitterion
  2OG = 2-oxoglutarate(2-)
  L-Glu = L-glutamate(1-)
  phenylpyruvate = keto-phenylpyruvic acid

2. Conversion of cytosolic phenylpyruvate into phenylacetaldehyde
Inputs: phenylpyruvate
Outputs: CO2 + Phenylacetaldehyde
Compartment: cytosol
Catalysed by: LOC18433507, phenylpyruvate decarboxylase activity (EC 4.1.1.43)
Follows, from another pathway: aromatic amino acid transferase
Followed by: step 3

3. Conversion of cytosolic phenylacetaldehyde into phenylethanol
Inputs: Phenylacetaldehyde + NADH
Outputs: NAD+ + 2-phenylethanol
Compartment: cytosol
Catalysed by: Homologues of ADH, alcohol dehydrogenase (NAD+) activity (EC 1.1.1.1)
Where:
  Homologues of ADH = any of LOC18448318, LOC18448319

Participating genes (3): LOC18433507, LOC18448318, LOC18448319

These steps make up the pathway: Phenylalanine degradation III
Plant Reactome R-ATR-1119267; GO: L-phenylalanine catabolic process (GO:0006559)

Parent pathway: Amino acid catabolism